# Cell wall organisation (part 2 of 2)

Organism: Saccharum spontaneum
Source: MapMan bin assignment (PLAZA 5.0)

Cell wall organisation > pectin, continued:
Sspon.03G0015350-1A, Sspon.08G0021170-3D, Sspon.05G0009990-1A, Sspon.02G0037800-2C, Sspon.07G0020550-2C, Sspon.05G0020400-4D, Sspon.04G0013330-1A, Sspon.05G0005700-4D, Sspon.02G0000530-3D, Sspon.05G0015750-4D, Sspon.02G0009390-3C, Sspon.04G0005510-2B, Sspon.06G0007060-2B, Sspon.07G0021750-1B, Sspon.05G0015750-3C, Sspon.01G0030810-1A, Sspon.02G0000530-2B, Sspon.03G0021670-3C, Sspon.01G0048340-2D, Sspon.08G0018970-1B, Sspon.08G0012480-1A, Sspon.03G0015710-3C, Sspon.03G0025000-2B, Sspon.02G0037800-1B, Sspon.02G0023180-1P,
Sspon.01G0038070-2P, Sspon.02G0018420-1A, Sspon.03G0028970-3D, Sspon.05G0015750-1A, Sspon.02G0000530-1A, Sspon.03G0015350-2B, Sspon.05G0002550-2C, Sspon.07G0004070-3C, Sspon.05G0015750-3P, Sspon.03G0001470-2D, Sspon.07G0028450-2C, Sspon.05G0027520-1B, Sspon.02G0001110-1A, Sspon.03G0010480-2B, Sspon.07G0028680-1B, Sspon.01G0038700-2C, Sspon.07G0018300-1A, Sspon.02G0010850-2C, Sspon.01G0038070-3D, Sspon.05G0009990-2B, Sspon.08G0021170-1B, Sspon.08G0015350-1A, Sspon.05G0005070-1A, Sspon.07G0028690-1B, Sspon.02G0003620-2B,
Sspon.06G0021480-3D, Sspon.02G0028750-4D, Sspon.07G0003230-3D, Sspon.04G0014980-3P, Sspon.04G0005020-3D, Sspon.06G0013780-2B, Sspon.07G0005470-3D, Sspon.05G0015750-2B, Sspon.04G0014980-4D, Sspon.05G0009990-3D, Sspon.01G0018980-4D, Sspon.05G0002550-3D, Sspon.05G0028110-1P, Sspon.01G0008520-1P, Sspon.08G0009920-3C, Sspon.02G0001110-2B, Sspon.03G0010480-1T, Sspon.03G0006760-1P, Sspon.08G0012480-1T, Sspon.01G0038070-1P, Sspon.02G0037800-3D, Sspon.05G0020400-1A, Sspon.01G0030860-2B, Sspon.05G0010910-1A, Sspon.03G0015100-1A,
Sspon.02G0018420-1T, Sspon.03G0016080-2B, Sspon.01G0017710-4D, Sspon.04G0014980-2B, Sspon.03G0033630-1B, Sspon.05G0006550-2B, Sspon.07G0003230-2B, Sspon.06G0021470-1B

Cell wall organisation > cell wall proteins (279):
Sspon.01G0001700-1A, Sspon.01G0001890-2B, Sspon.01G0001890-3C, Sspon.01G0001890-4D, Sspon.01G0010840-1A, Sspon.01G0010840-2C, Sspon.01G0010840-3D, Sspon.01G0010860-1T, Sspon.01G0013750-1A, Sspon.01G0013750-2C, Sspon.01G0013750-3D, Sspon.01G0018590-1A, Sspon.01G0018590-1P, Sspon.01G0018590-2B, Sspon.01G0018590-2P, Sspon.01G0018590-3C, Sspon.01G0018590-4D, Sspon.01G0018600-1P, Sspon.01G0018600-2B, Sspon.01G0018600-3C, Sspon.01G0018600-4D, Sspon.01G0018610-1A, Sspon.01G0018610-2C, Sspon.01G0018610-3D, Sspon.01G0018620-1A,
Sspon.01G0018620-2C, Sspon.01G0018630-1A, Sspon.01G0018630-1P, Sspon.01G0018630-2B, Sspon.01G0018630-3C, Sspon.01G0018630-4D, Sspon.01G0018640-1A, Sspon.01G0018640-1P, Sspon.01G0018640-2B, Sspon.01G0018640-3C, Sspon.01G0018640-4D, Sspon.01G0022590-1A, Sspon.01G0022590-2C, Sspon.01G0022590-3D, Sspon.01G0023970-1A, Sspon.01G0023970-2C, Sspon.01G0025440-1A, Sspon.01G0025440-2B, Sspon.01G0025440-3C, Sspon.01G0029890-1A, Sspon.01G0029890-1P, Sspon.01G0029890-2B, Sspon.01G0029890-2P, Sspon.01G0029890-3C, Sspon.01G0029890-3P,
Sspon.01G0029890-4D, Sspon.01G0030450-1A, Sspon.01G0030450-1P, Sspon.01G0030450-2B, Sspon.01G0030450-2P, Sspon.01G0030450-3D, Sspon.01G0030470-1A, Sspon.01G0030470-2B, Sspon.01G0030470-3D, Sspon.01G0033210-1P, Sspon.01G0033210-2D, Sspon.01G0035230-1B, Sspon.01G0035230-1P, Sspon.01G0035230-2C, Sspon.01G0035230-3D, Sspon.01G0035450-1B, Sspon.01G0035450-1P, Sspon.01G0035450-2D, Sspon.01G0040730-1B, Sspon.01G0040730-2D, Sspon.01G0042070-1B, Sspon.01G0042070-2C, Sspon.01G0043480-1B, Sspon.01G0043480-2C, Sspon.01G0043490-1B,
Sspon.01G0044250-1B, Sspon.01G0044250-3D, Sspon.01G0048030-1B, Sspon.01G0048030-1P, Sspon.01G0048030-2P, Sspon.01G0048670-2D, Sspon.01G0048680-1B, Sspon.01G0048680-2D, Sspon.01G0048700-1B, Sspon.01G0048700-2D, Sspon.01G0048850-1B, Sspon.01G0048850-2D, Sspon.01G0052710-1C, Sspon.02G0007730-1A, Sspon.02G0007730-2B, Sspon.02G0007730-3C, Sspon.02G0007730-4D, Sspon.02G0012330-1A, Sspon.02G0012330-1P, Sspon.02G0012330-2B, Sspon.02G0012330-3C, Sspon.02G0017220-1A, Sspon.02G0017220-2B, Sspon.02G0017220-3C, Sspon.02G0017220-4D,
Sspon.02G0022810-1A, Sspon.02G0022810-1P, Sspon.02G0022810-2D, Sspon.02G0022810-2P, Sspon.02G0023570-1A, Sspon.02G0023570-2D, Sspon.02G0024350-1A, Sspon.02G0024350-2D, Sspon.02G0028190-1A, Sspon.02G0028190-2B, Sspon.02G0028190-3D, Sspon.02G0031370-1A, Sspon.02G0031370-2B, Sspon.02G0031370-3D, Sspon.02G0032800-1B, Sspon.02G0032800-2C, Sspon.02G0032800-3D, Sspon.02G0034660-2C, Sspon.02G0041510-1B, Sspon.02G0041510-2C, Sspon.02G0041510-3D, Sspon.02G0041940-1B, Sspon.02G0041940-2C, Sspon.03G0000770-1A, Sspon.03G0000770-3C,
Sspon.03G0000770-4D, Sspon.03G0000860-1A, Sspon.03G0000860-1P, Sspon.03G0000860-2B, Sspon.03G0000860-3D, Sspon.03G0002970-1A, Sspon.03G0002970-2C, Sspon.03G0003000-1A, Sspon.03G0003000-2D, Sspon.03G0003030-2C, Sspon.03G0003660-1A, Sspon.03G0003660-1P, Sspon.03G0003660-2C, Sspon.03G0003660-2P, Sspon.03G0003660-3D, Sspon.03G0003660-3P, Sspon.03G0012050-1A, Sspon.03G0012050-2B, Sspon.03G0012050-3C, Sspon.03G0014360-1A, Sspon.03G0014360-2C, Sspon.03G0017740-1A, Sspon.03G0017740-2B, Sspon.03G0017740-3C, Sspon.03G0017740-4D,
Sspon.03G0017760-1A, Sspon.03G0017760-2C, Sspon.03G0017760-3D, Sspon.03G0021140-2B, Sspon.03G0021140-3C, Sspon.03G0022210-1A, Sspon.03G0022210-2B, Sspon.03G0022210-3C, Sspon.03G0022210-4D, Sspon.03G0025680-1B, Sspon.03G0029920-1B, Sspon.03G0029920-1P, Sspon.03G0034810-1B, Sspon.03G0034810-1P, Sspon.03G0034810-2C, Sspon.03G0038390-1C, Sspon.03G0045090-1D, Sspon.04G0003560-2D, Sspon.04G0007490-1A, Sspon.04G0007490-1P, Sspon.04G0007490-2P, Sspon.04G0007490-3C, Sspon.04G0007490-4D, Sspon.04G0012530-1A, Sspon.04G0012530-1P,
Sspon.04G0012530-1T, Sspon.04G0012530-2D, Sspon.04G0012750-1A, Sspon.04G0012750-1P, Sspon.04G0012750-2B, Sspon.04G0012750-2P, Sspon.04G0012750-3C, Sspon.04G0012750-3P, Sspon.04G0012770-1A, Sspon.04G0012770-2B, Sspon.04G0012770-2P, Sspon.04G0012770-3P, Sspon.04G0012770-4P, Sspon.04G0012770-5P, Sspon.04G0012940-1A, Sspon.04G0012940-1P, Sspon.04G0012940-3D, Sspon.04G0013910-2B, Sspon.04G0013920-2B, Sspon.04G0013930-2B, Sspon.04G0013930-3D, Sspon.04G0018710-1A, Sspon.04G0018710-1P, Sspon.04G0018710-2B, Sspon.04G0018710-2P,
Sspon.04G0018710-3C, Sspon.04G0018710-3P, Sspon.04G0018710-4D, Sspon.04G0018710-4P, Sspon.04G0027540-2D, Sspon.05G0004580-1A, Sspon.05G0004580-2B, Sspon.05G0004580-3D, Sspon.05G0004990-1A, Sspon.05G0004990-1P, Sspon.05G0004990-2B, Sspon.05G0006670-1A, Sspon.05G0009300-1A, Sspon.05G0009300-2C, Sspon.05G0009300-3D, Sspon.05G0009800-1A, Sspon.05G0009800-2B, Sspon.05G0009800-3C, Sspon.05G0027120-1B, Sspon.05G0027120-2D, Sspon.05G0032490-1C, Sspon.05G0032490-2D, Sspon.06G0001370-1A, Sspon.06G0001370-1T, Sspon.06G0001370-2C,
Sspon.06G0001370-3D, Sspon.06G0004540-1A, Sspon.06G0004540-2C, Sspon.06G0004540-3D, Sspon.06G0006940-1A, Sspon.06G0006940-2B, Sspon.06G0006940-3C, Sspon.06G0006940-4D, Sspon.06G0012000-1A, Sspon.06G0012000-2B, Sspon.06G0012000-3C, Sspon.06G0012670-1A, Sspon.06G0012670-1P, Sspon.06G0012670-1T, Sspon.06G0012670-2B, Sspon.06G0012670-3C, Sspon.06G0012670-4D, Sspon.06G0019090-1A, Sspon.06G0024490-1B, Sspon.06G0024490-2D, Sspon.06G0026840-1B, Sspon.06G0034090-1D, Sspon.07G0002170-1A, Sspon.07G0002170-1P, Sspon.07G0002170-2B,
Sspon.07G0002170-3C, Sspon.07G0002170-4D, Sspon.07G0005420-1A, Sspon.07G0005420-1P, Sspon.07G0005420-2C, Sspon.07G0005420-2P, Sspon.07G0006290-1A, Sspon.07G0006290-2C, Sspon.07G0012270-1A, Sspon.07G0012270-2B, Sspon.07G0012270-3C, Sspon.07G0012270-4D, Sspon.07G0025940-1B, Sspon.07G0025940-2C, Sspon.07G0032210-1C, Sspon.07G0032210-2D, Sspon.07G0033940-1C, Sspon.07G0033940-2D, Sspon.08G0001110-1A, Sspon.08G0001110-2B, Sspon.08G0001110-3C, Sspon.08G0005670-1A, Sspon.08G0005670-2B, Sspon.08G0019250-1B, Sspon.08G0019250-2C,
Sspon.08G0019250-3D, Sspon.08G0021310-1B, Sspon.08G0021310-1T, Sspon.08G0021310-2C

Cell wall organisation > cell wall hydroxycinnamic acids (8):
Sspon.03G0012160-1A Sspon.03G0012160-1P Sspon.03G0012160-1T Sspon.03G0012160-2B Sspon.03G0012160-2T Sspon.03G0012160-3C Sspon.03G0012160-4D Sspon.08G0006720-1A

Cell wall organisation > lignin (131):
- Sspon.03G0004210-3P
- Sspon.01G0020890-2B
- Sspon.01G0006370-2C
- Sspon.06G0000920-3C
- Sspon.04G0007470-1A
- Sspon.06G0005620-1A
- Sspon.04G0008450-1A
- Sspon.03G0002880-2B
- Sspon.01G0021250-1A
- Sspon.04G0000980-2P
- Sspon.08G0013970-1A
- Sspon.02G0035990-3D
- Sspon.08G0013970-2B
- Sspon.07G0006400-1A
- Sspon.07G0013840-1A
- Sspon.07G0013840-2B
- Sspon.04G0016410-2B
- Sspon.05G0007150-2D
- Sspon.06G0021200-1B
- Sspon.01G0037700-1B
- Sspon.05G0032230-2D
- Sspon.03G0017430-1A
- Sspon.01G0008540-3C
- Sspon.05G0007150-1A
- Sspon.05G0032230-1C
- Sspon.04G0016880-3D
- Sspon.05G0007130-1A
- Sspon.05G0032100-1C
- Sspon.05G0016840-2T
- Sspon.03G0004210-4P
- Sspon.01G0008540-1A
- Sspon.01G0020880-3D
- Sspon.06G0001170-1A
- Sspon.01G0008540-2B
- Sspon.04G0016880-1A
- Sspon.01G0020890-3C
- Sspon.06G0001170-3C
- Sspon.02G0012120-2C
- Sspon.03G0004210-1P
- Sspon.01G0020890-1A
- Sspon.02G0012120-3D
- Sspon.06G0007840-1A
- Sspon.04G0000980-1P
- Sspon.02G0012120-1A
- Sspon.02G0039630-2C
- Sspon.03G0002930-2D
- Sspon.06G0010980-4D
- Sspon.06G0001170-2B
- Sspon.05G0001910-1A
- Sspon.05G0011490-1A
- Sspon.05G0001910-2B
- Sspon.08G0022820-2C
- Sspon.06G0001170-1P
- Sspon.05G0007140-1A
- Sspon.06G0007840-2C
- Sspon.07G0006400-2B
- Sspon.04G0024200-1B
- Sspon.06G0000920-1A
- Sspon.03G0017430-3C
- Sspon.06G0000930-1A
- Sspon.03G0013610-1A
- Sspon.04G0016880-2C
- Sspon.05G0007140-3C
- Sspon.02G0039630-1P
- Sspon.01G0006370-1A
- Sspon.05G0016840-2C
- Sspon.04G0016410-3C
- Sspon.06G0010980-3C
- Sspon.06G0000920-4D
- Sspon.05G0011490-2B
- Sspon.06G0005620-2B
- Sspon.07G0013840-3C
- Sspon.05G0001910-3D
- Sspon.04G0001730-3D
- Sspon.07G0020280-2B
- Sspon.01G0021250-2C
- Sspon.04G0016410-1A
- Sspon.04G0001730-1A
- Sspon.01G0006370-3D
- Sspon.01G0021250-1P
- Sspon.06G0010980-2B
- Sspon.06G0007840-3D
- Sspon.03G0046580-1D
- Sspon.05G0016840-1T
- Sspon.06G0019410-1B
- Sspon.02G0039630-1B
- Sspon.07G0006400-3C
- Sspon.05G0007160-2B
- Sspon.05G0007140-2B
- Sspon.03G0002880-1A
- Sspon.01G0020890-4D
- Sspon.06G0005620-3C
- Sspon.04G0000980-1A
- Sspon.05G0016840-3D
- Sspon.02G0035990-1B
- Sspon.03G0004210-2B
- Sspon.07G0020280-1A
- Sspon.03G0004210-4D
- Sspon.04G0008450-3D
- Sspon.04G0008450-2B
- Sspon.08G0012790-4D
- Sspon.03G0029550-1B
- Sspon.04G0024200-1P
- Sspon.03G0004210-2P
- Sspon.02G0035990-2C
- Sspon.03G0043040-1C
- Sspon.01G0008540-4D
- Sspon.04G0001730-2C
- Sspon.04G0000970-2C
- Sspon.01G0021250-2P
- Sspon.04G0000980-2C
- Sspon.03G0004210-1A
- Sspon.05G0007170-4D
- Sspon.02G0039630-3D
- Sspon.06G0019370-3D
- Sspon.04G0024200-2C
- Sspon.08G0012790-2B
- Sspon.05G0001910-1T
- Sspon.01G0020880-2C
- Sspon.05G0007170-1A
- Sspon.05G0007130-2B
- Sspon.03G0043040-2D
- Sspon.03G0002880-1P
- Sspon.05G0007160-3C
- Sspon.06G0000920-2B
- Sspon.03G0013610-2B
- Sspon.06G0005620-4D
- Sspon.05G0007170-1P
- Sspon.08G0012790-3C
- Sspon.03G0002920-1A
- Sspon.01G0005810-1A

Cell wall organisation > callose (42):
- Sspon.01G0001130-1A
- Sspon.01G0001130-3D
- Sspon.01G0001710-1A
- Sspon.01G0001710-1P
- Sspon.01G0001710-2C
- Sspon.01G0001710-3D
- Sspon.01G0006300-1A
- Sspon.01G0006300-1P
- Sspon.01G0006300-2B
- Sspon.01G0016140-1A
- Sspon.01G0016140-1P
- Sspon.01G0016140-2B
- Sspon.01G0016150-1A
- Sspon.01G0034310-1B
- Sspon.01G0034410-1B
- Sspon.02G0006800-1A
- Sspon.02G0006800-2D
- Sspon.02G0017780-1A
- Sspon.02G0022890-1A
- Sspon.02G0022890-2C
- Sspon.02G0034630-1B
- Sspon.02G0034630-2C
- Sspon.03G0009250-1A
- Sspon.03G0009250-2B
- Sspon.03G0009250-3D
- Sspon.03G0013760-1A
- Sspon.03G0013790-1A
- Sspon.03G0013790-2C
- Sspon.03G0031120-1B
- Sspon.03G0031120-2C
- Sspon.03G0031120-3D
- Sspon.03G0033580-1B
- Sspon.04G0000170-1P
- Sspon.04G0014310-1A
- Sspon.04G0023170-1B
- Sspon.04G0023170-2D
- Sspon.04G0027110-1B
- Sspon.04G0035000-1D
- Sspon.04G0036810-1D
- Sspon.08G0000540-3C
- Sspon.08G0027620-1C
- Sspon.08G0027620-2D

Cell wall organisation > sporopollenin (41):
- Sspon.01G0003850-1A
- Sspon.01G0003850-2B
- Sspon.01G0003850-3D
- Sspon.01G0031530-1A
- Sspon.01G0031530-2B
- Sspon.01G0031530-3D
- Sspon.01G0035290-2C
- Sspon.02G0011440-2C
- Sspon.02G0017970-1A
- Sspon.02G0017970-2B
- Sspon.02G0017970-3C
- Sspon.02G0050770-1C
- Sspon.02G0050770-2D
- Sspon.03G0037470-1B
- Sspon.03G0037470-1P
- Sspon.03G0037470-2C
- Sspon.03G0043370-1C
- Sspon.03G0043370-1P
- Sspon.03G0043370-2D
- Sspon.05G0009350-1A
- Sspon.05G0009350-1P
- Sspon.05G0009350-2B
- Sspon.06G0011990-1A
- Sspon.06G0011990-3C
- Sspon.06G0011990-4D
- Sspon.06G0014730-1A
- Sspon.06G0014730-2B
- Sspon.06G0014730-3D
- Sspon.06G0032350-1C
- Sspon.07G0012110-1A
- Sspon.07G0012110-1P
- Sspon.07G0012110-2B
- Sspon.07G0012110-3D
- Sspon.08G0006140-2C
- Sspon.08G0006150-1A
- Sspon.08G0006150-1P
- Sspon.08G0006150-1T
- Sspon.08G0006150-2B
- Sspon.08G0006150-2P
- Sspon.08G0006150-3C
- Sspon.08G0006150-4D

Cell wall organisation > cutin and suberin (139):
- Sspon.01G0013370-1A
- Sspon.01G0013370-2B
- Sspon.01G0013370-3C
- Sspon.01G0013370-4D
- Sspon.01G0019090-1A
- Sspon.01G0019090-2C
- Sspon.01G0019090-3D
- Sspon.01G0019190-1A
- Sspon.01G0019190-2B
- Sspon.01G0019190-3C
- Sspon.01G0019190-4D
- Sspon.01G0019830-1A
- Sspon.01G0019830-2B
- Sspon.01G0019830-3C
- Sspon.01G0020140-1A
- Sspon.01G0028440-1A
- Sspon.01G0028440-1P
- Sspon.01G0028440-2B
- Sspon.01G0028440-3D
- Sspon.01G0043770-1B
- Sspon.01G0043770-2D
- Sspon.01G0044460-1B
- Sspon.01G0044460-1P
- Sspon.01G0044460-2C
- Sspon.01G0044460-3D
- Sspon.02G0000820-1A
- Sspon.02G0000820-2B
- Sspon.02G0000820-3D
- Sspon.02G0014360-1A
- Sspon.02G0014360-1P
- Sspon.02G0014360-2C
- Sspon.02G0014360-2P
- Sspon.02G0014360-3D
- Sspon.02G0015910-1A
- Sspon.02G0015910-1P
- Sspon.02G0015910-2B
- Sspon.02G0015910-2T
- Sspon.02G0015910-3C
- Sspon.02G0015910-4D
- Sspon.02G0018800-1A
- Sspon.02G0018800-1P
- Sspon.02G0018800-2B
- Sspon.02G0018800-2P
- Sspon.02G0018800-3C
- Sspon.02G0018800-4D
- Sspon.02G0024960-1A
- Sspon.03G0002370-1A
- Sspon.03G0002370-2B
- Sspon.03G0009030-1A
- Sspon.03G0009030-2B
- Sspon.03G0009030-3C
- Sspon.03G0009030-4D
- Sspon.03G0030050-1B
- Sspon.03G0030050-2C
- Sspon.03G0038400-1C
- Sspon.03G0038400-1P
- Sspon.03G0040140-1P
- Sspon.03G0040650-2D
- Sspon.04G0006730-1A
- Sspon.04G0006730-1P
- Sspon.04G0006730-2B
- Sspon.04G0006730-2P
- Sspon.04G0006730-3C
- Sspon.04G0007220-1A
- Sspon.04G0007220-2B
- Sspon.04G0007220-3C
- Sspon.04G0007220-4D
- Sspon.04G0008150-1A
- Sspon.04G0008150-1P
- Sspon.04G0008150-2B
- Sspon.04G0008360-2B
- Sspon.04G0008360-3C
- Sspon.04G0015490-1A
- Sspon.04G0015490-1P
- Sspon.04G0015490-2P
- Sspon.04G0017010-1A
- Sspon.04G0017010-1P
- Sspon.04G0017010-2B
- Sspon.04G0017010-2P
- Sspon.04G0017010-3C
- Sspon.04G0017010-3P
- Sspon.04G0017010-4D
- Sspon.04G0017010-4P
- Sspon.04G0030850-1C
- Sspon.04G0032840-1C
- Sspon.04G0032840-1T
- Sspon.04G0032840-2D
- Sspon.05G0006880-1A
- Sspon.05G0006880-2B
- Sspon.05G0006880-3C
- Sspon.05G0006880-4D
- Sspon.05G0012080-1A
- Sspon.05G0012080-1T
- Sspon.05G0012080-2B
- Sspon.05G0012080-3D
- Sspon.05G0018000-1A
- Sspon.05G0018000-1T
- Sspon.05G0018000-2B
- Sspon.05G0023990-2D
- Sspon.05G0035370-2D
- Sspon.06G0002800-1A
- Sspon.06G0002800-2B
- Sspon.06G0002800-3C
- Sspon.06G0004240-1A
- Sspon.06G0004240-2C
- Sspon.06G0004250-1A
- Sspon.06G0004250-2D
- Sspon.06G0004270-1A
- Sspon.06G0004560-1A
- Sspon.06G0004560-2B
- Sspon.06G0004560-3C
- Sspon.06G0004560-4D
- Sspon.06G0004660-2B
- Sspon.06G0004660-3C
- Sspon.06G0011410-1A
- Sspon.06G0011410-1P
- Sspon.06G0011410-2D
- Sspon.06G0014410-1A
- Sspon.06G0014410-2B
- Sspon.06G0014410-3D
- Sspon.06G0021990-1B
- Sspon.06G0021990-2C
- Sspon.06G0030430-1C
- Sspon.07G0002580-1A
- Sspon.07G0002580-2B
- Sspon.07G0002580-4D
- Sspon.07G0006430-1A
- Sspon.07G0015320-3C
- Sspon.07G0020370-1A
- Sspon.07G0020600-1A
- Sspon.07G0020600-2B
- Sspon.07G0020600-3C
- Sspon.07G0020600-4D
- Sspon.07G0023390-2C
- Sspon.07G0027630-1B
- Sspon.07G0027630-2D
- Sspon.08G0016320-1A
- Sspon.08G0016320-2B
- Sspon.08G0016320-3D

Identifier: 21
Child terms with annotated genes: Cell wall organisation > cellulose (135); Cell wall organisation > Casparian strip formation (20); Cell wall organisation > hemicellulose (409); Cell wall organisation > pectin (283); Cell wall organisation > cell wall proteins (279); Cell wall organisation > cell wall hydroxycinnamic acids (8); Cell wall organisation > lignin (131); Cell wall organisation > callose (42); Cell wall organisation > sporopollenin (41); Cell wall organisation > cutin and suberin (139)
